EMBL GEMs Legionella fallonii LLAP 10: Membrane Metabolism
Organism: Legionella fallonii LLAP 10
12 reactions and 3 genes.
The model file names no subsystems; reactions are grouped by the subsystem or pathway that their identifiers have in BiGG, VMH, KEGG or MetaCyc, so a group may be only a fragment of its pathway.

- 3 H+ + (S)-Methylmalonyl-CoA + 2 NADPH + Arachidic acid -> CO2 + CoA + H2O + 2 NADP+ + Methyl behenic acid in the cytosol. FASm220, encoded by WP_084602110.1.
- 3 H+ + (S)-Methylmalonyl-CoA + 2 NADPH + Methyl behenic acid -> CO2 + CoA + H2O + 2 NADP+ + Dimethyl lignoceric acid in the cytosol. FASm240, encoded by WP_084602110.1.
- 3 H+ + (S)-Methylmalonyl-CoA + 2 NADPH + Dimethyl lignoceric acid -> CO2 + CoA + H2O + 2 NADP+ + Tri-methyl hexacosanoate in the cytosol. FASm260, encoded by WP_084602110.1.
- 3 H+ + (S)-Methylmalonyl-CoA + 2 NADPH + Tri-methyl hexacosanoate -> CO2 + CoA + H2O + 2 NADP+ + Tetra-methyl octacosanoate in the cytosol. FASm280, encoded by WP_084602110.1.
- 2 H+ + 2 Tetra-methyl octacosanoate + Phthiocerol A -> 2 H2O + Phthiocerol dimycocerosate A (Mtb) in the cytosol. PDIMAS, encoded by WP_084602230.1.
- Acyl carrier protein + Arachidyl coenzyme A <-> CoA + Eicosanoyl-ACP (n-C20:0) in the cytosol. ARACHTA, no gene assigned.
- 14 H+ + 2 Malonyl-CoA + 2 (S)-Methylmalonyl-CoA + 10 NADPH + Eicosanoyl-ACP (n-C20:0) -> 2 CO2 + 4 CoA + 5 H2O + 10 NADP+ + Phthiocerol precursor bound ACP in the cytosol. PREPTHS, no gene assigned.
- H2O + Phthiocerol precursor bound ACP -> Acyl carrier protein + H+ + Phthiocerol precursor in the cytosol. PREPHACPH, encoded by WP_045096888.1.
- Acyl carrier protein + Phthiocerol precursor bound coenzyme A <-> CoA + Phthiocerol precursor bound ACP in the cytosol. PREPTTA, no gene assigned.
- ATP + CoA + Phthiocerol precursor -> AMP + Diphosphate + Phthiocerol precursor bound coenzyme A in the cytosol. FACOALPREPH, encoded by WP_084602230.1.
- H+ + Phthiocerol precursor -> CO2 + Phthiodolone in the cytosol. PHTHDLS, no gene assigned.
- S-Adenosyl-L-methionine + NADPH + Phthiodolone -> S-Adenosyl-L-homocysteine + NADP+ + Phthiocerol A in the cytosol. PHTHS, no gene assigned.